Pantothenate and CoA biosynthesis - Mycoplasmopsis phocirhinis
KEGG pathway mphi00770
Organism: Mycoplasmopsis phocirhinis (Prokaryotes > Bacteria > Mycoplasmatota > Mycoplasmopsis)
The steps and any description are KEGG's general ones. This genome's genes are matched to them by orthology.
Only part of this genome's gene assignments is listed here.
Class: Metabolism > Metabolism of cofactors and vitamins

Reactions:
- Pantetheine 4'-phosphate <=> Dephospho-CoA. ATP + Pantetheine 4'-phosphate <=> Diphosphate + Dephospho-CoA (R03035, EC 2.7.7.3). Catalysed by pantetheine-phosphate adenylyltransferase: EG856_01285.
- CoA + Apo-[acyl-carrier protein] => Acyl-carrier protein + Adenosine 3',5'-bisphosphate. CoA + Apo-[acyl-carrier protein] <=> Adenosine 3',5'-bisphosphate + Acyl-carrier protein (R01625, EC 2.7.8.7). Catalysed by holo-[acyl-carrier protein] synthase: EG856_00345.
